A KEGG organism pathway
Organism: Octopus sinensis (East Asian common octopus) (Eukaryotes > Animals > other Protostomes > Mollusks)
Genes are placed on KEGG's reference pathway by orthology. The organism may not use every step.

Reaction sequence 1
Step 1: Acetyl-[acyl-carrier protein] + Malonyl-[acyl-carrier protein] => Acetoacetyl-[acp]. Acetyl-[acyl-carrier protein] + Malonyl-[acyl-carrier protein] <=> Acetoacetyl-[acp] + CO2 + Acyl-carrier protein (R04355, EC 2.3.1.179, 2.3.1.85). Catalysed by fatty acid synthase, animal type: 115218869; 3-oxoacyl-[acyl-carrier-protein] synthase II: 115225786, 115227179, 115228148, 115228430.
Step 2: Acetoacetyl-[acp] <=> (3R)-3-Hydroxybutanoyl-[acyl-carrier protein]. (3R)-3-Hydroxybutanoyl-[acyl-carrier protein] + NADP+ <=> Acetoacetyl-[acp] + NADPH + H+ (R04533, EC 2.3.1.85). Catalysed by fatty acid synthase, animal type: 115218869.
Step 3: (3R)-3-Hydroxybutanoyl-[acyl-carrier protein] <=> But-2-enoyl-[acyl-carrier protein]. (3R)-3-Hydroxybutanoyl-[acyl-carrier protein] <=> But-2-enoyl-[acyl-carrier protein] + H2O (R04428, EC 2.3.1.85, 4.2.1.-). Catalysed by fatty acid synthase, animal type: 115218869; 3-hydroxyacyl-thioester dehydratase, animal type: 115217442.
Step 4: But-2-enoyl-[acyl-carrier protein] <=> Butyryl-[acp]. Butyryl-[acp] + NADP+ <=> But-2-enoyl-[acyl-carrier protein] + NADPH + H+ (R04430, EC 2.3.1.85, 1.3.1.-). Catalysed by fatty acid synthase, animal type: 115218869; mitochondrial enoyl-[acyl-carrier protein] reductase / trans-2-enoyl-CoA reductase: 115223323, 115227881, 115230691, 115230697.
Step 5: Butyryl-[acp] + Malonyl-[acyl-carrier protein] => 3-Oxohexanoyl-[acp]. Butyryl-[acp] + Malonyl-[acyl-carrier protein] <=> 3-Oxohexanoyl-[acp] + CO2 + Acyl-carrier protein (R04952, EC 2.3.1.179, 2.3.1.85). Catalysed by fatty acid synthase, animal type: 115218869; 3-oxoacyl-[acyl-carrier-protein] synthase II: 115225786, 115227179, 115228148, 115228430.
Step 6: 3-Oxohexanoyl-[acp] <=> (3R)-3-Hydroxyhexanoyl-[acyl-carrier protein]. (3R)-3-Hydroxyhexanoyl-[acyl-carrier protein] + NADP+ <=> 3-Oxohexanoyl-[acp] + NADPH + H+ (R04953, EC 2.3.1.85). Catalysed by fatty acid synthase, animal type: 115218869.
Step 7: (3R)-3-Hydroxyhexanoyl-[acyl-carrier protein] <=> trans-Hex-2-enoyl-[acp]. (3R)-3-Hydroxyhexanoyl-[acyl-carrier protein] <=> trans-Hex-2-enoyl-[acp] + H2O (R04954, EC 2.3.1.85, 4.2.1.-). Catalysed by fatty acid synthase, animal type: 115218869; 3-hydroxyacyl-thioester dehydratase, animal type: 115217442.
Step 8: trans-Hex-2-enoyl-[acp] <=> Hexanoyl-[acp]. Hexanoyl-[acp] + NADP+ <=> trans-Hex-2-enoyl-[acp] + NADPH + H+ (R04956, EC 2.3.1.85, 1.3.1.-). Catalysed by fatty acid synthase, animal type: 115218869; mitochondrial enoyl-[acyl-carrier protein] reductase / trans-2-enoyl-CoA reductase: 115223323, 115227881, 115230691, 115230697.
Step 9: Hexanoyl-[acp] + Malonyl-[acyl-carrier protein] => 3-Oxooctanoyl-[acp]. Hexanoyl-[acp] + Malonyl-[acyl-carrier protein] <=> 3-Oxooctanoyl-[acp] + CO2 + Acyl-carrier protein (R04957, EC 2.3.1.179, 2.3.1.85). Catalysed by fatty acid synthase, animal type: 115218869; 3-oxoacyl-[acyl-carrier-protein] synthase II: 115225786, 115227179, 115228148, 115228430.
Step 10: 3-Oxooctanoyl-[acp] <=> (3R)-3-Hydroxyoctanoyl-[acyl-carrier protein]. (3R)-3-Hydroxyoctanoyl-[acyl-carrier protein] + NADP+ <=> 3-Oxooctanoyl-[acp] + NADPH + H+ (R04536, EC 2.3.1.85). Catalysed by fatty acid synthase, animal type: 115218869.
Step 11: (3R)-3-Hydroxyoctanoyl-[acyl-carrier protein] <=> trans-Oct-2-enoyl-[acp]. (3R)-3-Hydroxyoctanoyl-[acyl-carrier protein] <=> trans-Oct-2-enoyl-[acp] + H2O (R04537, EC 2.3.1.85, 4.2.1.-). Catalysed by fatty acid synthase, animal type: 115218869; 3-hydroxyacyl-thioester dehydratase, animal type: 115217442.
Step 12: trans-Oct-2-enoyl-[acp] <=> Octanoyl-[acp]. Octanoyl-[acp] + NADP+ <=> trans-Oct-2-enoyl-[acp] + NADPH + H+ (R04959, EC 2.3.1.85, 1.3.1.-). Catalysed by fatty acid synthase, animal type: 115218869; mitochondrial enoyl-[acyl-carrier protein] reductase / trans-2-enoyl-CoA reductase: 115223323, 115227881, 115230691, 115230697.
Step 13: Octanoyl-[acp] + Malonyl-[acyl-carrier protein] => 3-Oxodecanoyl-[acp]. Octanoyl-[acp] + Malonyl-[acyl-carrier protein] <=> 3-Oxodecanoyl-[acp] + CO2 + Acyl-carrier protein (R04960, EC 2.3.1.179, 2.3.1.85). Catalysed by fatty acid synthase, animal type: 115218869; 3-oxoacyl-[acyl-carrier-protein] synthase II: 115225786, 115227179, 115228148, 115228430.
Step 14: 3-Oxodecanoyl-[acp] <=> (3R)-3-Hydroxydecanoyl-[acyl-carrier protein]. (3R)-3-Hydroxydecanoyl-[acyl-carrier protein] + NADP+ <=> 3-Oxodecanoyl-[acp] + NADPH (R04534, EC 2.3.1.85). Catalysed by fatty acid synthase, animal type: 115218869.
Step 15: (3R)-3-Hydroxydecanoyl-[acyl-carrier protein] <=> trans-Dec-2-enoyl-[acp]. (3R)-3-Hydroxydecanoyl-[acyl-carrier protein] <=> trans-Dec-2-enoyl-[acp] + H2O (R04535, EC 2.3.1.85, 4.2.1.-). Catalysed by fatty acid synthase, animal type: 115218869; 3-hydroxyacyl-thioester dehydratase, animal type: 115217442.
Step 16: trans-Dec-2-enoyl-[acp] <=> Decanoyl-[acp]. Decanoyl-[acp] + NADP+ <=> trans-Dec-2-enoyl-[acp] + NADPH + H+ (R04962, EC 2.3.1.85, 1.3.1.-). Catalysed by fatty acid synthase, animal type: 115218869; mitochondrial enoyl-[acyl-carrier protein] reductase / trans-2-enoyl-CoA reductase: 115223323, 115227881, 115230691, 115230697.
Step 17: Decanoyl-[acp] + Malonyl-[acyl-carrier protein] => 3-Oxododecanoyl-[acp]. Decanoyl-[acp] + Malonyl-[acyl-carrier protein] <=> 3-Oxododecanoyl-[acp] + CO2 + Acyl-carrier protein (R04963, EC 2.3.1.179, 2.3.1.85). Catalysed by fatty acid synthase, animal type: 115218869; 3-oxoacyl-[acyl-carrier-protein] synthase II: 115225786, 115227179, 115228148, 115228430.
Step 18: 3-Oxododecanoyl-[acp] <=> (3R)-3-Hydroxydodecanoyl-[acyl-carrier protein]. (3R)-3-Hydroxydodecanoyl-[acyl-carrier protein] + NADP+ <=> 3-Oxododecanoyl-[acp] + NADPH + H+ (R04964, EC 2.3.1.85). Catalysed by fatty acid synthase, animal type: 115218869.
Step 19: (3R)-3-Hydroxydodecanoyl-[acyl-carrier protein] <=> trans-Dodec-2-enoyl-[acp]. (3R)-3-Hydroxydodecanoyl-[acyl-carrier protein] <=> trans-Dodec-2-enoyl-[acp] + H2O (R04965, EC 2.3.1.85, 4.2.1.-). Catalysed by fatty acid synthase, animal type: 115218869; 3-hydroxyacyl-thioester dehydratase, animal type: 115217442.
Step 20: trans-Dodec-2-enoyl-[acp] <=> Dodecanoyl-[acyl-carrier protein]. Dodecanoyl-[acyl-carrier protein] + NADP+ <=> trans-Dodec-2-enoyl-[acp] + NADPH + H+ (R04725, EC 2.3.1.85, 1.3.1.-). Catalysed by fatty acid synthase, animal type: 115218869; mitochondrial enoyl-[acyl-carrier protein] reductase / trans-2-enoyl-CoA reductase: 115223323, 115227881, 115230691, 115230697.
Step 21: Dodecanoyl-[acyl-carrier protein] + Malonyl-[acyl-carrier protein] => 3-Oxotetradecanoyl-[acp]. Dodecanoyl-[acyl-carrier protein] + Malonyl-[acyl-carrier protein] <=> 3-Oxotetradecanoyl-[acp] + CO2 + Acyl-carrier protein (R04726, EC 2.3.1.179, 2.3.1.85). Catalysed by fatty acid synthase, animal type: 115218869; 3-oxoacyl-[acyl-carrier-protein] synthase II: 115225786, 115227179, 115228148, 115228430.
Step 22: 3-Oxotetradecanoyl-[acp] <=> (3R)-3-Hydroxytetradecanoyl-[acyl-carrier protein]. (3R)-3-Hydroxytetradecanoyl-[acyl-carrier protein] + NADP+ <=> 3-Oxotetradecanoyl-[acp] + NADPH + H+ (R04566, EC 2.3.1.85). Catalysed by fatty acid synthase, animal type: 115218869.
Step 23: (3R)-3-Hydroxytetradecanoyl-[acyl-carrier protein] <=> trans-Tetradec-2-enoyl-[acp]. (3R)-3-Hydroxytetradecanoyl-[acyl-carrier protein] <=> trans-Tetradec-2-enoyl-[acp] + H2O (R04568, EC 2.3.1.85, 4.2.1.-). Catalysed by fatty acid synthase, animal type: 115218869; 3-hydroxyacyl-thioester dehydratase, animal type: 115217442.
Step 24: trans-Tetradec-2-enoyl-[acp] <=> Tetradecanoyl-[acp]. Tetradecanoyl-[acp] + NADP+ <=> trans-Tetradec-2-enoyl-[acp] + NADPH + H+ (R04967, EC 2.3.1.85, 1.3.1.-). Catalysed by fatty acid synthase, animal type: 115218869; mitochondrial enoyl-[acyl-carrier protein] reductase / trans-2-enoyl-CoA reductase: 115223323, 115227881, 115230691, 115230697.
Step 25: Tetradecanoyl-[acp] + Malonyl-[acyl-carrier protein] => 3-Oxohexadecanoyl-[acp]. Tetradecanoyl-[acp] + Malonyl-[acyl-carrier protein] <=> 3-Oxohexadecanoyl-[acp] + CO2 + Acyl-carrier protein (R04968, EC 2.3.1.179, 2.3.1.85). Catalysed by fatty acid synthase, animal type: 115218869; 3-oxoacyl-[acyl-carrier-protein] synthase II: 115225786, 115227179, 115228148, 115228430.
Step 26: 3-Oxohexadecanoyl-[acp] <=> (3R)-3-Hydroxypalmitoyl-[acyl-carrier protein]. (3R)-3-Hydroxypalmitoyl-[acyl-carrier protein] + NADP+ <=> 3-Oxohexadecanoyl-[acp] + NADPH + H+ (R04543, EC 2.3.1.85). Catalysed by fatty acid synthase, animal type: 115218869.
Step 27: (3R)-3-Hydroxypalmitoyl-[acyl-carrier protein] <=> trans-Hexadec-2-enoyl-[acp]. (3R)-3-Hydroxypalmitoyl-[acyl-carrier protein] <=> trans-Hexadec-2-enoyl-[acp] + H2O (R04544, EC 2.3.1.85, 4.2.1.-). Catalysed by fatty acid synthase, animal type: 115218869; 3-hydroxyacyl-thioester dehydratase, animal type: 115217442.
Step 28: trans-Hexadec-2-enoyl-[acp] <=> Hexadecanoyl-[acp]. Hexadecanoyl-[acp] + NADP+ <=> trans-Hexadec-2-enoyl-[acp] + NADPH + H+ (R04970, EC 2.3.1.85, 1.3.1.-). Catalysed by fatty acid synthase, animal type: 115218869; mitochondrial enoyl-[acyl-carrier protein] reductase / trans-2-enoyl-CoA reductase: 115223323, 115227881, 115230691, 115230697.

Reaction sequence 2
Step 1: Acetyl-CoA <=> Malonyl-CoA. ATP + Acetyl-CoA + HCO3- <=> ADP + Orthophosphate + Malonyl-CoA (R00742, EC 6.4.1.2). Catalysed by acetyl-CoA carboxylase / biotin carboxylase 1: 115223205.
Step 2: Malonyl-CoA => Malonyl-[acyl-carrier protein]. Malonyl-CoA + Acyl-carrier protein <=> CoA + Malonyl-[acyl-carrier protein] (R01626, EC 2.3.1.39, 2.3.1.85). Catalysed by [acyl-carrier-protein] S-malonyltransferase: 115226058, 118761121; fatty acid synthase, animal type: 115218869.
Step 3: From the substrate of step 1: Acetyl-CoA => Acetyl-[acyl-carrier protein]. Acetyl-CoA + Acyl-carrier protein <=> CoA + Acetyl-[acyl-carrier protein] (R01624, EC 2.3.1.85). Catalysed by fatty acid synthase, animal type: 115218869.
Step 4: Acetyl-[acyl-carrier protein] + Malonyl-[acyl-carrier protein] => Acetoacetyl-[acp]. Reaction R04355 (115218869, 115225786, 115227179, 115228148, 115228430), as in step 1 of reaction sequence 1.

Further reactions
  Hexadecanoic acid => Palmitoyl-CoA. ATP + Hexadecanoic acid + CoA <=> AMP + Palmitoyl-CoA + Diphosphate (R01280, EC 6.2.1.3). Catalysed by long-chain-fatty-acid---CoA ligase: 115210908, 115213462, 115222125; long-chain-fatty-acid---CoA ligase: 115222277.
  Acyl-[acyl-carrier protein] + Malonyl-[acyl-carrier protein] => 3-Oxoacyl-[acyl-carrier protein]. Acyl-[acyl-carrier protein] + Malonyl-[acyl-carrier protein] <=> 3-Oxoacyl-[acyl-carrier protein] + CO2 + Acyl-carrier protein (R02768, EC 2.3.1.179). Catalysed by 3-oxoacyl-[acyl-carrier-protein] synthase II: 115225786, 115227179, 115228148, 115228430.
  (3R)-3-Hydroxyacyl-[acyl-carrier protein] <=> trans-2,3-Dehydroacyl-[acyl-carrier protein]. (3R)-3-Hydroxyacyl-[acyl-carrier protein] <=> trans-2,3-Dehydroacyl-[acyl-carrier protein] + H2O (R10208, EC 4.2.1.-). Catalysed by 3-hydroxyacyl-thioester dehydratase, animal type: 115217442.
  trans-2,3-Dehydroacyl-[acyl-carrier protein] <=> Acyl-[acyl-carrier protein]. Acyl-[acyl-carrier protein] + NADP+ <=> trans-2,3-Dehydroacyl-[acyl-carrier protein] + NADPH + H+ (R01404, EC 1.3.1.-). Catalysed by fatty acid synthase, animal type: 115218869; mitochondrial enoyl-[acyl-carrier protein] reductase / trans-2-enoyl-CoA reductase: 115223323, 115227881, 115230691, 115230697.
  Hexadecanoyl-[acp] + Malonyl-[acyl-carrier protein] => 3-Oxostearoyl-[acp]. Hexadecanoyl-[acp] + Malonyl-[acyl-carrier protein] <=> 3-Oxostearoyl-[acp] + Acyl-carrier protein + CO2 (R07762, EC 2.3.1.179). Catalysed by 3-oxoacyl-[acyl-carrier-protein] synthase II: 115225786, 115227179, 115228148, 115228430.
  Tetradecanoyl-[acp] => Tetradecanoic acid. Tetradecanoyl-[acp] + H2O <=> Acyl-carrier protein + Tetradecanoic acid (R08159, EC 3.1.2.14). Catalysed by fatty acid synthase, animal type: 115218869.
  Hexadecanoyl-[acp] => Hexadecanoic acid. Hexadecanoyl-[acp] + H2O <=> Acyl-carrier protein + Hexadecanoic acid (R01706, EC 2.3.1.85). Catalysed by fatty acid synthase, animal type: 115218869.
  Malonyl-CoA + Acetyl-CoA => Long-chain fatty acid. Acetyl-CoA + n Malonyl-CoA + 2n NADPH + 2n H+ <=> Long-chain fatty acid + n CO2 + 2n NADP+ + (n+1) CoA + n H2O (R05188, EC 2.3.1.85). Catalysed by fatty acid synthase, animal type: 115218869.
  Long-chain fatty acid => Long-chain acyl-CoA. ATP + Long-chain fatty acid + CoA <=> AMP + Diphosphate + Long-chain acyl-CoA (R00390, EC 6.2.1.3). Catalysed by long-chain-fatty-acid---CoA ligase: 115210908, 115213462, 115222125; long-chain-fatty-acid---CoA ligase: 115222277.
  Malonate => Malonyl-CoA. ATP + Malonate + CoA <=> AMP + Diphosphate + Malonyl-CoA (R12300, EC 6.2.1.76, 6.2.1.-). Catalysed by malonyl-CoA/methylmalonyl-CoA synthetase: 115210163.

Other genes on the map
  115225807: acyl carrier protein, mitochondrial [K03955]
  115222977: estradiol 17-beta-dehydrogenase 8 [K13370; EC 1.1.1.62, 1.1.1.239]

Name of this pathway: Fatty acid biosynthesis - Octopus sinensis (East Asian common octopus)
KEGG pathway osn00061
Class: Metabolism > Lipid metabolism

Modules complete in this genome
  beta-Oxidation, acyl-CoA synthesis (M00086)
  Fatty acid biosynthesis, initiation (M00082)
  Fatty acid biosynthesis, elongation (M00083)
